Glycogen biosynthesis in Stemphylium lycopersici

Class: Glycan biosynthesis. Proteins placed by automatic annotation (unreviewed entries).

Member: glycogen(starch) synthase (EC 2.4.1.11). Genes: DDE83_006543 (A0A364MYK7)
  [(1->4)-alpha-D-glucosyl](n) + UDP-alpha-D-glucose = [(1->4)-alpha-D-glucosyl](n+1) + UDP + H(+) [RHEA:18549]
Other members. Genes: DDE83_005816 (A0A364N0Z6), DDE83_005584 (A0A364N165)
